Beta-alanine biosynthesis in Micromonas commoda

Class: Amino-acid biosynthesis. Proteins placed by automatic annotation (unreviewed entries).

Other members. Genes: MICPUN_109450 (C1EGR6)
